MapMan bin: Cell cycle organisation > DNA replication > initiation > MCM8-9 auxiliary complex > component MCM8
Species: Chlamydomonas reinhardtii
Database: MapMan bin assignment (PLAZA 5.0)
Identifier: 13.2.2.2.1
Parent bin: Cell cycle organisation > DNA replication > initiation > MCM8-9 auxiliary complex

Genes assigned to this bin (1):
- CHLRE_16g665950v5 (uncharacterized protein)
